SRR22360817_bin.21 (ParkinsonLab/Chicken_microbiome): Entner-Doudoroff pathway III (semi-phosphorylative)
Organism: Candidatus Gallimonas intestinavium
9 reactions and 2 genes.

1. ATP:pyruvate 2-O-phosphotransferase, EC 2.7.1.40
   H+ + ADP + Phosphoenolpyruvate → ATP + Pyruvate  (cytosol)
   Genes: k141_181925_4281_2872
   KEGG R00200; MetaNetX MNXR103371

2. GTP:pyruvate 2-O-phosphotransferase, EC 2.7.1.40
   H+ + Phosphoenolpyruvate + GDP → Pyruvate + GTP  (cytosol)
   Genes: k141_181925_4281_2872
   KEGG R00430; MetaNetX MNXR100460

3. CTP:pyruvate 2-O-phosphotransferase, EC 2.7.1.40
   H+ + Phosphoenolpyruvate + CDP → Pyruvate + CTP  (cytosol)
   Genes: k141_181925_4281_2872
   KEGG R00572; MetaNetX MNXR103373

4. UTP:pyruvate 2-O-phosphotransferase, EC 2.7.1.40
   H+ + UDP + Phosphoenolpyruvate → Pyruvate + UTP  (cytosol)
   Genes: k141_181925_4281_2872
   KEGG R00659; MetaNetX MNXR103372

5. ITP:pyruvate 2-O-phosphotransferase, EC 2.7.1.40
   H+ + Phosphoenolpyruvate + IDP → Pyruvate + ITP  (cytosol)
   Genes: k141_181925_4281_2872
   KEGG R00724; MetaNetX MNXR103374

6. dATP:pyruvate 2-O-phosphotransferase, EC 2.7.1.40
   H+ + Phosphoenolpyruvate + dADP → Pyruvate + dATP  (cytosol)
   Genes: k141_181925_4281_2872
   KEGG R01138; MetaNetX MNXR97145

7. 2-Phospho-D-glycerate 2,3-phosphomutase, EC 5.4.2.12
   2-Phospho-D-glycerate ⇌ 3-Phosphoglycerate  (cytosol)
   Genes: k141_79354_2509_3663
   KEGG R01518; MetaNetX MNXR102547

8. dGTP:pyruvate 2-O-phosphotransferase, EC 2.7.1.40
   H+ + Phosphoenolpyruvate + dGDP → Pyruvate + dGTP  (cytosol)
   Genes: k141_181925_4281_2872
   KEGG R01858; MetaNetX MNXR95613

9. NTP:pyruvate O2-phosphotransferase, EC 2.7.1.40
   H+ + Phosphoenolpyruvate + NDP → Pyruvate + NTP  (cytosol)
   Genes: k141_181925_4281_2872
   KEGG R02320; MetaNetX MNXR107441

Genes: k141_181925_4281_2872, k141_79354_2509_3663